Organism: Vibrio ichthyoenteri ATCC 700023. Proteins placed by automatic annotation (unreviewed entries).

Sub-pathway: 3-deoxy-D-manno-octulosonate from D-ribulose 5-phosphate
Step 2 of 3: 3-deoxy-8-phosphooctulonate synthase (EC 2.5.1.55). Genes: kdsA (VII00023_15836, F9RZV6)
  D-arabinose 5-phosphate + phosphoenolpyruvate + H2O = 3-deoxy-alpha-D-manno-2-octulosonate-8-phosphate + phosphate [RHEA:14053]

Pathway: 3-deoxy-D-manno-octulosonate biosynthesis (carbohydrate biosynthesis) in Vibrio ichthyoenteri ATCC 700023.
